MapMan bin: Chromatin organisation > histone chaperone activities
Species: Durio zibethinus
Database: MapMan bin assignment (PLAZA 5.0)
Identifier: 12.2
Parent bin: Chromatin organisation
Child terms with annotated genes: Chromatin organisation > histone chaperone activities > CAF1 histone chaperone complex (8); Chromatin organisation > histone chaperone activities > FACT histone chaperone complex (5); Chromatin organisation > histone chaperone activities > HIRA histone chaperone complex (6); Chromatin organisation > histone chaperone activities > histone chaperone (ASF1) (2); Chromatin organisation > histone chaperone activities > histone chaperone (NASP) (2); Chromatin organisation > histone chaperone activities > histone chaperone (NAP) (4); Chromatin organisation > histone chaperone activities > histone chaperone (NRP) (3)

Chromatin organisation > histone chaperone activities > CAF1 histone chaperone complex (8):
- Duzib177G0112
- Duzib150G1344
- Duzib106G1861
- Duzib187G1375
- Duzib248G0280
- Duzib128G0635
- Duzib235G0707
- Duzib147G0934

Chromatin organisation > histone chaperone activities > FACT histone chaperone complex (5):
Duzib177G0327, Duzib264G0140, Duzib128G0933, Duzib147G1608, Duzib106G1569

Chromatin organisation > histone chaperone activities > HIRA histone chaperone complex (6):
- Duzib041G0777
- Duzib093G0755
- Duzib150G1114
- Duzib168G1248
- Duzib168G1973
- Duzib170G0819

Chromatin organisation > histone chaperone activities > histone chaperone (ASF1) (2):
- Duzib138G0383
- Duzib211G0555

Chromatin organisation > histone chaperone activities > histone chaperone (NASP) (2):
Duzib264G0051, Duzib147G0010

Chromatin organisation > histone chaperone activities > histone chaperone (NAP) (4):
Duzib150G1581, Duzib168G1341, Duzib187G0540, Duzib235G0927

Chromatin organisation > histone chaperone activities > histone chaperone (NRP) (3):
- Duzib068G0159
- Duzib084G0290
- Duzib205G0292
